EMBL GEMs Halomonas salina B6: Glyoxylate Metabolism
Organism: Halomonas salina B6
3 reactions and 2 genes.
The model file names no subsystems; reactions are grouped by the subsystem or pathway that their identifiers have in BiGG, VMH, KEGG or MetaCyc, so a group may be only a fragment of its pathway.

reaction | equation | compartment | EC | gene rule | PMID
Glyoxalate carboligase | 2 Glyoxylate + H+ → 2-Hydroxy-3-oxopropanoate + CO2 | cytosol | 4.1.1.47 | WP_040184502.1 | -
Glycolate dehydrogenase (NAD) | Glyoxylate + H+ + NADH → Glycolate + NAD+ | cytosol | 1.1.1.79 | WP_040184580.1 | -
Glycolate dehydrogenase (NADP) | Glyoxylate + H+ + NADPH → Glycolate + NADP+ | cytosol | 1.1.1.79 | WP_040184580.1 | -